L-leucine biosynthesis in Advenella kashmirensis WT001

Class: Amino-acid biosynthesis. Proteins placed by automatic annotation (unreviewed entries).

Sub-pathway: L-leucine from 3-methyl-2-oxobutanoate
Step 1 of 4: 2-isopropylmalate synthase (EC 2.3.3.13). Genes: leuA (TKWG_02325, I3U7W1)
  3-methyl-2-oxobutanoate + acetyl-CoA + H2O = (2S)-2-isopropylmalate + CoA + H(+) [RHEA:21524]
Step 2 of 4: 3-isopropylmalate dehydratase (EC 4.2.1.33). Genes: leuD (TKWG_14360, I3UD50), leuC (TKWG_14365, I3UD51), TKWG_22090 (I3UGD4)
  (2R,3S)-3-isopropylmalate = (2S)-2-isopropylmalate [RHEA:32287]
